Translation factors in Thiocystis violascens DSM 198

Genome GCF_000227745.2 (Gammaproteobacteria); 10 of 21 orthologous groups present.

- TufA, Translation elongation factor EF-Tu, a GTPase (COG0050): THIVI_RS20225 (WP_014780383.1, 396 aa)
- Pth, Peptidyl-tRNA hydrolase (COG0193; EC 3.1.1.29): THIVI_RS20195 (WP_014780380.1, 194 aa)
  an N-acyl-L-alpha-aminoacyl-tRNA + H2O = an N-acyl-L-amino acid + a tRNA + H(+)
- PrfA, Protein chain release factor RF1 (COG0216): THIVI_RS20160 (WP_014780374.1, 359 aa)
- Efp, Translation elongation factor P (EF-P)/translation initiation factor 5A (eIF-5A) (COG0231): THIVI_RS01080 (WP_014776800.1, 190 aa)
- Tsf, Translation elongation factor EF-Ts (COG0264): THIVI_RS13345 (WP_014779098.1, 295 aa)
- InfC, Translation initiation factor IF-3 (COG0290): THIVI_RS07560 (WP_014778020.1, 177 aa)
- FusA, Translation elongation factor EF-G, a GTPase (COG0480): THIVI_RS10770 (WP_014778623.1, 681 aa), THIVI_RS14430 (WP_014779281.1, 683 aa), THIVI_RS20285 (WP_014780394.1, 698 aa)
- InfB, Translation initiation factor IF-2, a GTPase (COG0532): THIVI_RS15360 (WP_014779458.1, 946 aa)
- PrfB, Protein chain release factor PrfB (COG1186): THIVI_RS02105 (WP_014777006.1, 211 aa), THIVI_RS03955 (WP_014777342.1, 140 aa), THIVI_RS06360 (WP_157174378.1, 365 aa)
- PrfC, Peptide chain release factor RF-3 (COG4108): THIVI_RS10565 (WP_014778585.1, 526 aa)
Not found in this genome: SUI1 (COG0023), InfA (COG0361), SUI2 (COG1093), GCD2 (COG1184), eRF1 (COG1503), GCD7 (COG1601), TIF6 (COG1976), EFB1 (COG2092), SelB (COG3276), TEF1 (COG5256), GCD11 (COG5257)
